Signaling by Nuclear Receptors

Organism: Mus musculus
Source: Reactome R-MMU-9006931

Inferred computationally, by protein orthology, from the curated human pathway; names of forms and residue numbers follow that pathway's proteins.

References, PMID: 27729652, 27288742, 23810978, 24284822, 28527568, 20006655, 8733009

Part of: Signaling Pathways
Contains the pathways:
- LXR-mediated signaling
- Signaling by Retinoic Acid
- ESR-mediated signaling

Genes (sub-pathways included) (191): Abca1, Adh1, Adh4, Akr1c12, Akr1c13, Akr1c14, Akr1c18, Akr1c19, Akr1c20, Akr1c21, Akr1c6, Akr1cl, Akt1, Akt2, Akt3, Aldh1a1, Aldh1a2, Aldh1a3, Aldh8a1, Areg, Btc, Calm1, Carm1, Cav1, Cav2, Cbfb, Ccnt1, Cdk9, Cdkn1b, Cited1, Crabp1, Crabp2, Creb1, Crebbp, Cyp26a1, Cyp26b1, Cyp26c1, Ddx5, Dhrs3, Dhrs4, Dhrs9, Dlat, Dld, Egf, Egfr, Ep300, Epgn, Erbb4, Ereg, Esr1, Esr2, Fabp5, Fkbp4, Fkbp5, Foxa1, Foxo3, Gata3, Gnai1, Gnai2, Gnai3, Gnat3, Gnb1, Gnb2, Gnb3, Gnb4, Gnb5, Gng10, Gng11, Gng12, Gng13, Gng2, Gng3, Gng4, Gng5, Gng7, Gng8, Gngt1, Gngt2, Gps2, Greb1, Gtf2a1, Gtf2a2, Gtf2f1, Gtf2f2, H2ac1, H2bc1, H2bc12, H2bc18, H2bc21, H2bc22, H2bc26, H2bc27, H2bc3, H2bc4, H2bc7, H2bc9, H3-3a, H3c1, H3c2, H4c1, Hbegf, Hdac3, Hras, Hsp90aa1, Hsp90ab1, Igf1r, Kat2b, Kat5, Kdm1a, Kras, Mapk1, Mapk3, Med1, Mmp2, Mmp3, Mmp7, Mmp9, Ncoa1, Ncoa2, Ncoa3, Ncor1, Ncor2, Nos3, Nr1h2, Nr1h3, Nras, Nrip1, Pdha1, Pdha2, Pdhb, Pdhx, Pdk1, Pdk2, Pdk3, Pdk4, Pdpk1, Pgr, Pik3ca, Pik3r1, Pik3r2, Pik3r3, Polr2a, Polr2b, Polr2c, Polr2d, Polr2e, Polr2f, Polr2g, Polr2h, Polr2i, Polr2j, Polr2k, Polr2l, Ppard, Ppid, Ppp5c, Prkcz, Prmt1, Ptges3, Ptk2, Rara, Rarb, Rarg, Rdh1, Rdh10, Rdh11, Rdh13, Rdh14, Rdh5, Runx1, Rxra, Rxrb, Rxrg, S1pr3, Sdr16c5, Shc1, Sp1, Sphk1, Src, Strn, Tbl1x, Tbl1xr1, Tbp, Tgfa, Tle3, Uhmk1, Usf1, Usf2, Xpo1, Zdhhc21, Zdhhc7